Protoheme biosynthesis in Halalkalibacter krulwichiae

Class: Porphyrin-containing compound metabolism. Proteins placed by automatic annotation (unreviewed entries).

Member: coproporphyrinogen III oxidase (coproporphyrin-forming) (EC 1.3.3.15). Genes: hemY (BkAM31D_04565, A0A1X9M6Z7)
  coproporphyrinogen III + 3 O2 = coproporphyrin III + 3 H2O2 [RHEA:43436]
